# Tenacibaculum sp. AHE14PA

Carbohydrate-active enzymes of this genome, by CAZy family (locus or protein name [GenBank protein]).
Taxonomy ID: 2745565
Lineage: cellular organisms; Bacteria; Pseudomonadati; FCB group; Bacteroidota/Chlorobiota group; Bacteroidota; Flavobacteriia; Flavobacteriales; Flavobacteriaceae; Tenacibaculum; unclassified Tenacibaculum
Glycoside Hydrolases (GH) in 7 proteins; GlycosylTransferases (GT) in 25 proteins; Carbohydrate Esterases (CE) in 2 proteins; Carbohydrate-Binding Modules (CBM) in 3 proteins

GH3 (1): H0I30_03545 [QXP74232.1]
GH5 (1): H0I30_00665 [QXP73685.1]
GH23 (1): H0I30_06850 [QXP72422.1]
GH23+CBM50+CBM50 (1): H0I30_11155 [QXP73226.1]
GH73+CBM50 (1): H0I30_08065 [QXP72648.1]
GH113 (1): H0I30_09790 [QXP72971.1]
GH171 (1): H0I30_02200 [QXP73975.1]
GT2 (11): H0I30_02780 [QXP74085.1]; H0I30_01700 [QXP73878.1]; H0I30_05140 [QXP74533.1]; H0I30_05135 [QXP74532.1]; H0I30_00680 [QXP73688.1]; H0I30_05770 [QXP74631.1]; H0I30_04025 [QXP74323.1]; H0I30_10710 [QXP73144.1]; H0I30_09825 [QXP72977.1]; H0I30_09820 [QXP72976.1]; H0I30_09765 [QXP72966.1]
GT4 (3): H0I30_05150 (fragment) [QXP74535.1]; H0I30_03490 [QXP74222.1]; H0I30_00250 (BshA) [QXP73604.1]
GT5 (1): H0I30_11515 (fragment) [QXP73295.1]
GT19 (1): H0I30_12865 (LpxB) [QXP73551.1]
GT28 (1): H0I30_12525 (MurG) [QXP73487.1]
GT51 (3): H0I30_00880 (PbpC) [QXP73727.1]; H0I30_11125 [QXP73220.1]; H0I30_11545 [QXP73301.1]
GT119 (2): H0I30_12640 [QXP73507.1]; H0I30_12520 [QXP73486.1]
GTnc (3): H0I30_03485 [QXP74221.1]; H0I30_00660 [QXP73684.1]; H0I30_07980 [QXP72633.1]
CE11 (1): H0I30_01595 [QXP73859.1]
CE14 (1): H0I30_06440 (Bshb1) [QXP74754.1]
CBM50 (1): H0I30_09305 (LysM) [QXP72880.1]